# Thap6
Organism: Rattus norvegicus (translated from human by orthology)
Evidence: text mining, prediction, high-throughput screens or automatic expansion of pathway diagrams; not curated as such by hand
Identifier: A0A0G2K0Q4

Text-mined or predicted regulation:
Transcription factors without a cited paper, each regulates transcription of Thap6: A6IHU9, E2f4, Ets1, Foxp1, Tfap2c [PAZAR, DoRothEA confidence D]